5-phospho-alpha-D-ribose 1-diphosphate biosynthesis in Streptococcus sinensis

Class: Metabolic intermediate biosynthesis. Proteins placed by automatic annotation (unreviewed entries).

Sub-pathway: 5-phospho-alpha-D-ribose 1-diphosphate from D-ribose 5-phosphate (route I)
Step 1 of 1: ribose-phosphate diphosphokinase (EC 2.7.6.1). Genes: prs (SSIN_0222, A0A0A0DGW7), prs (SSIN_1253, A0A0A0DJ08)
  D-ribose 5-phosphate + ATP = 5-phospho-alpha-D-ribose 1-diphosphate + AMP + H(+) [RHEA:15609]

Not placed at a step:
Member: phosphopentomutase (EC 5.4.2.7). Genes: deoB (SSIN_1821, A0A0A0DED8)
  alpha-D-ribose 1-phosphate = D-ribose 5-phosphate [RHEA:18793]
  2-deoxy-alpha-D-ribose 1-phosphate = 2-deoxy-D-ribose 5-phosphate [RHEA:27658]
